Pathway: Protein export - Corynebacterium durum
KEGG pathway cdur03060
Organism: Corynebacterium durum (Prokaryotes > Bacteria > Actinomycetota > Corynebacterium)
Projected from a reference pathway through KEGG orthologs, so not all of it need apply to this organism.
Class: Genetic Information Processing > Folding, sorting and degradation

Genes:
* CDUR_03075: preprotein translocase subunit SecA [K03070; EC 7.4.2.8]
* CDUR_07025: preprotein translocase subunit SecA [K03070; EC 7.4.2.8]
* CDUR_07335: preprotein translocase subunit SecD [K03072]
* CDUR_01870: preprotein translocase subunit SecE [K03073]
* CDUR_07330: preprotein translocase subunit SecF [K03074]
* CDUR_06335: preprotein translocase subunit SecG [K03075]
* CDUR_02250: preprotein translocase subunit SecY [K03076]
* lepB (CDUR_08360): Signal peptidase I [K03100; EC 3.4.21.89]
* lspA (CDUR_08900): Lipoprotein signal peptidase [K03101; EC 3.4.23.36]
* ffh (CDUR_08425): Signal recognition particle protein [K03106; EC 3.6.5.4]
* ftsY (CDUR_08445): Signal recognition particle receptor FtsY [K03110]
* tatAy (CDUR_06805): sec-independent protein translocase protein TatA [K03116]
* tatB (CDUR_04920): sec-independent protein translocase protein TatB [K03117]
* tatC (CDUR_06800): sec-independent protein translocase protein TatC [K03118]
* CDUR_07340: preprotein translocase subunit YajC [K03210]
* misCB (CDUR_12740): Membrane protein insertase MisCB precursor [K03217]
* yidC (CDUR_13180): Membrane protein insertase YidC [K03217]
